Other glycan degradation - Psychromonas ingrahamii
KEGG pathway pin00511
Organism: Psychromonas ingrahamii (Prokaryotes > Bacteria > other Gammaproteobacteria > Psychromonas)
Derived from the reference map by orthology, which does not show that the pathway is active here.
Class: Metabolism > Glycan biosynthesis and metabolism

[Genes]
  Ping_2019: Beta-galactosidase [K01190; EC 3.2.1.23]
